# Tmem132b
Organism: Rattus norvegicus (translated from human by orthology)
Evidence: text mining, prediction, high-throughput screens or automatic expansion of pathway diagrams; not curated as such by hand
Identifier: A0A0G2K3D9

Text-mined or predicted regulation:
- Transcription factors without a cited paper, each regulates transcription of Tmem132b: A0A8I5ZMQ8, Mitf, Zfp263 [PAZAR, ReMap, DoRothEA confidence B]; A6HB98, A6HC66, A6ILF7, A6K0R2, Adnp, Arnt, B0BMU5, Bmal1, Clock, Mafb, Nme2, Pdx1, Relb, Terf2, Usf2, Znf143 [ReMap, DoRothEA confidence D]; Egr1, Esr1, Fos, Foxa1, Foxp1, Hnf4a, Prdm14, Runx1, Tal1, Tfap2c, Tp53 [PAZAR, DoRothEA confidence D]